Organism: Seonamhaeicola marinus. Proteins placed by automatic annotation (unreviewed entries).

Sub-pathway: phenylpyruvate from prephenate
Step 1 of 1: prephenate dehydratase (EC 4.2.1.51). Genes: FUA24_21460 (A0A5D0HEX1), FUA24_17280 (A0A5D0HMZ1)
  prephenate + H(+) = 3-phenylpyruvate + CO2 + H2O [RHEA:21648]

Pathway: L-phenylalanine biosynthesis (amino-acid biosynthesis) in Seonamhaeicola marinus.
